1944636.3 (emmamglass/ProbioticsAndWomensHealth): genome-scale metabolic model of Parabacteroides provencensis
File 1944636.3.sbml in the GitHub repository emmamglass/ProbioticsAndWomensHealth.

The model has 1141 reactions, 1191 metabolites and 917 genes. Metabolites by compartment: cytosol 1145, extracellular 46.
The model file names no subsystems; reactions are grouped by the subsystem or pathway that their identifiers have in BiGG, VMH, KEGG or MetaCyc, so a group may be only a fragment of its pathway.

Subsystems (reactions, genes):
- Reactions with no subsystem: 113, 142
- Purine metabolism: 78, 91
- Pyrimidine metabolism: 65, 46
- Exchange and demand reactions: 47, 0
- Fatty acid biosynthesis: 42, 17
- Transport: 37, 0
- Glycerophospholipid metabolism: 27, 19
- Arginine and proline metabolism: 26, 25
- Glycine, serine and threonine metabolism: 23, 30
- Glycolysis / Gluconeogenesis: 23, 45
- Porphyrin and chlorophyll metabolism: 23, 26
- Ubiquinone and other terpenoid-quinone biosynthesis: 20, 23
- Cysteine and methionine metabolism: 20, 29
- Metabolism of xenobiotics by cytochrome P450: 19, 3
- Phenylalanine, tyrosine and tryptophan biosynthesis: 18, 24
- Alanine, aspartate and glutamate metabolism: 18, 37
- One carbon pool by folate: 17, 14
- Galactose metabolism: 17, 20
- Pentose phosphate pathway: 17, 20
- Valine, leucine and isoleucine biosynthesis: 17, 9
- Folate biosynthesis: 16, 18
- Terpenoid backbone biosynthesis: 15, 11
- Pyruvate metabolism: 15, 19
- Amino sugar and nucleotide sugar metabolism: 15, 32
- Fructose and mannose metabolism: 15, 25
- Nicotinate and nicotinamide metabolism: 15, 17
- Histidine metabolism: 14, 16
- Pantothenate and CoA biosynthesis: 14, 14
- Vitamin B6 metabolism: 14, 11
- Lipopolysaccharide biosynthesis: 13, 17
- Lysine biosynthesis: 13, 14
- Valine, leucine and isoleucine degradation: 13, 11
- Citrate cycle (TCA cycle): 11, 17
- Riboflavin metabolism: 10, 10
- Drug metabolism - other enzymes: 9, 15
- Starch and sucrose metabolism: 9, 17
- Primary bile acid biosynthesis: 9, 3
- Pentose and glucuronate interconversions: 9, 9
- Propanoate metabolism: 8, 10
- Phenylalanine metabolism: 8, 13
- Peptidoglycan biosynthesis: 8, 11
- Thiamine metabolism: 8, 15
- Methane metabolism: 8, 12
- Glutathione metabolism: 8, 10
- Glycerolipid metabolism: 8, 12
- Biotin metabolism: 7, 8
- Streptomycin biosynthesis: 7, 20
- Nitrogen metabolism: 7, 12
- Sulfur metabolism: 7, 9
- Sphingolipid metabolism: 6, 22
- Selenocompound metabolism: 6, 20
- Inositol phosphate metabolism: 6, 20
- Glyoxylate and dicarboxylate metabolism: 6, 12
- Glucosinolate biosynthesis: 6, 1
- Taurine and hypotaurine metabolism: 5, 4
- Chlorocyclohexane and chlorobenzene degradation: 5, 4
- Tryptophan metabolism: 5, 4
- Toluene degradation: 4, 5
- Biosynthesis of ansamycins: 4, 3
- Fatty Acid Degradation: 4, 2
- D-Glutamine and D-glutamate metabolism: 4, 5
- Monoterpenoid biosynthesis: 4, 1
- Tyrosine metabolism: 4, 2
- Ether lipid metabolism: 4, 4
- Lipoic acid metabolism: 3, 3
- Aminobenzoate degradation: 3, 3
- Benzoate degradation: 3, 7
- Cyanoamino acid metabolism: 3, 6
- beta-Alanine metabolism: 3, 4
- Ascorbate and aldarate metabolism: 3, 3
- Nitrotoluene degradation: 3, 1
- fatty acid beta-oxidation II (peroxisome): 3, 2
- dTDP-3-acetamido-alpha-D-fucose biosynthesis: 3, 3
- Butanoate metabolism: 3, 2
- Phenylpropanoid biosynthesis: 2, 6
- Fluorobenzoate degradation: 2, 4
- Carbon fixation in photosynthetic organisms: 2, 4
- D-Alanine metabolism: 2, 4
- Limonene and pinene degradation: 2, 2
- Butirosin and neomycin biosynthesis: 2, 4
- Phosphonate and phosphinate metabolism: 2, 3
- Polyketide sugar unit biosynthesis: 2, 2
- capsaicin biosynthesis: 2, 0
- archaetidylserine and archaetidylethanolamine biosynthesis: 2, 0
- lactose degradation II: 1, 9
- superpathway of seleno-compound metabolism: 1, 2
- superpathway of cytosolic glycolysis (plants), pyruvate dehydrogenase and TCA cycle: 1, 4
- enterobacterial common antigen biosynthesis: 1, 3
- Biosynthesis of unsaturated fatty acids: 1, 4
- pyruvate fermentation to acetate and lactate I: 1, 3
- N-Glycan biosynthesis: 1, 8
- molybdenum cofactor biosynthesis: 1, 2
- Drug metabolism - cytochrome P450: 1, 3
- Caprolactam degradation: 1, 2
- Glycosphingolipid biosynthesis - ganglio series: 1, 9
- Biosynthesis of type II polyketide backbone: 1, 1
- Penicillin and cephalosporin biosynthesis: 1, 2
- beta-alanine biosynthesis II: 1, 2
- cyanate degradation: 1, 2
- superpathway of (Kdo)2-lipid A biosynthesis: 1, 1
- C5-Branched dibasic acid metabolism: 1, 1
- Kdo transfer to lipid IVA III (Chlamydia): 1, 2
- Chloroalkane and chloroalkene degradation: 1, 1
- Lysine degradation: 1, 1
- nylon-6 oligomer degradation: 1, 1
- Steroid hormone biosynthesis: 1, 1
- S-methyl-5'-thioadenosine degradation III: 1, 1
- Styrene degradation: 1, 1
- Bisphenol degradation: 1, 0
- 4-aminophenol degradation: 1, 0
- L-lysine biosynthesis I: 1, 0
- iron reduction and absorption: 1, 0
- L-leucine degradation I: 1, 0
- mevalonate pathway II (archaea): 1, 0
- poly(ribitol phosphate) wall teichoic acid biosynthesis I (B. subtilis): 1, 0
- superpathway of fatty acid biosynthesis initiation (E. coli): 1, 0
- L-methionine biosynthesis IV (archaea): 1, 0
- rubber biosynthesis: 1, 0
- L-proline biosynthesis II (from arginine): 1, 0
- nitrate reduction I (denitrification): 1, 0
- nitrogen fixation I (ferredoxin): 1, 0
- 1,3-propanediol biosynthesis (engineered): 1, 0

Biomass reaction Biomass Reaction: 0.4 Protein biosynthesis + 0.15 RNA transcription + 0.05 DNA replication + 0.05 Lipid + 0.2 Cell Wall polymer + 0.2 Cofactor Pool + 20 H2O + 20 ATP => Biomass + 20 ADP + 20 Phosphate